L-kynurenine degradation in Streptomyces colonosanans

Class: Amino-acid degradation. Proteins placed by automatic annotation (unreviewed entries).

Sub-pathway: L-alanine and anthranilate from L-kynurenine
Step 1 of 1: kynureninase (EC 3.7.1.3). Genes: kynU (BIV24_24265, A0A1S2P1P9)
  L-kynurenine + H2O = anthranilate + L-alanine + H(+) [RHEA:16813]
  3-hydroxy-L-kynurenine + H2O = 3-hydroxyanthranilate + L-alanine + H(+) [RHEA:25143]
